Protein homeostasis > autophagy
Setaria italica, MapMan bin assignment (PLAZA 5.0)

Identifier: 19.3
Parent bin: Protein homeostasis
Child terms with annotated genes: Protein homeostasis > autophagy > initiation complex (9); Protein homeostasis > autophagy > nucleation complexes (13); Protein homeostasis > autophagy > phagophore expansion (30)

Protein homeostasis > autophagy > initiation complex (9):
Seita.1G063400, Seita.1G252500, Seita.3G006400, Seita.3G302800, Seita.4G113000, Seita.7G182900, Seita.8G043000, Seita.9G459800, Seita.9G562100

Protein homeostasis > autophagy > nucleation complexes (13):
Seita.1G351600 Seita.1G367000 Seita.2G397000 Seita.3G185200 Seita.3G196900 Seita.3G375900 Seita.5G272100 Seita.5G337300 Seita.5G434000 Seita.6G091400 Seita.6G101600 Seita.7G309300 Seita.8G005000

Protein homeostasis > autophagy > phagophore expansion (30):
- Seita.3G012000
- Seita.3G020900
- Seita.2G113600
- Seita.9G437800
- Seita.1G338600
- Seita.5G343900
- Seita.5G118500
- Seita.7G020200
- Seita.3G247300
- Seita.9G189200
- Seita.7G137000
- Seita.5G225500
- Seita.9G469500
- Seita.1G112300
- Seita.9G095000
- Seita.1G216500
- Seita.2G329800
- Seita.4G118900
- Seita.7G243500
- Seita.2G281900
- Seita.6G036300
- Seita.3G100300
- Seita.1G348000
- Seita.9G323500
- Seita.4G053000
- Seita.7G153000
- Seita.5G442100
- Seita.1G371000
- Seita.6G235700
- Seita.5G225600
